MapMan bin: Chromatin organisation > DNA methylation > RNA-directed DNA methylation (RdDM) pathway > RNA polymerase-IV/V auxiliary factor (RDM4)
Species: Daucus carota
Database: MapMan bin assignment (PLAZA 5.0)
Identifier: 12.5.1.6
Parent bin: Chromatin organisation > DNA methylation > RNA-directed DNA methylation (RdDM) pathway

Genes assigned to this bin (1):
- DCAR_018792
